Dimethylallyl diphosphate biosynthesis in Hymenobacter rigui

Class: Isoprenoid biosynthesis. Proteins placed by automatic annotation (unreviewed entries).

Sub-pathway: dimethylallyl diphosphate from (2E)-4-hydroxy-3-methylbutenyl diphosphate
Step 1 of 1: 4-hydroxy-3-methylbut-2-enyl diphosphate reductase (EC 1.17.7.4). Genes: ispH (EI291_12575, A0A3R9V7Y6)
  isopentenyl diphosphate + 2 oxidized [2Fe-2S]-[ferredoxin] + H2O = (2E)-4-hydroxy-3-methylbut-2-enyl diphosphate + 2 reduced [2Fe-2S]-[ferredoxin] + 2 H(+) [RHEA:24488]
  dimethylallyl diphosphate + 2 oxidized [2Fe-2S]-[ferredoxin] + H2O = (2E)-4-hydroxy-3-methylbut-2-enyl diphosphate + 2 reduced [2Fe-2S]-[ferredoxin] + 2 H(+) [RHEA:24825]
